Organism: Salarias fasciatus. Proteins placed by automatic annotation (unreviewed entries).

Member: palmitoyl-CoA hydrolase (EC 3.1.2.2). Genes: LOC115382145 (A0A672I546)
  hexadecanoyl-CoA + H2O = hexadecanoate + CoA + H(+) [RHEA:16645]
  tetradecanoyl-CoA + H2O = tetradecanoate + CoA + H(+) [RHEA:40119]
  dodecanoyl-CoA + H2O = dodecanoate + CoA + H(+) [RHEA:30135]
  butanoyl-CoA + H2O = butanoate + CoA + H(+) [RHEA:40111]
Member. Genes: LOC115381257 (A0A672I3B2)
  butanoyl-CoA + H2O = butanoate + CoA + H(+) [RHEA:40111]
Other members. Genes: si:ch211-212o1.2 (A0A672HYA6), peds1 (A0A672IVI5)

Pathway: fatty acid metabolism (lipid metabolism) in Salarias fasciatus.
